Organism: Miscanthus sinensis
Source: MapMan bin assignment (PLAZA 5.0)

Genes assigned to this bin (3):
- Misin12G206800
- Misin13G050500
- Misin07G137400

MapMan bin: Nucleotide metabolism > purines > ribonucleotide (RN) anabolism > bifunctional 5-aminoimidazole-4-carboxamide RN transformylase and IMP cyclohydrolase
Identifier: 6.1.1.9
Parent bin: Nucleotide metabolism > purines > ribonucleotide (RN) anabolism
